Autophagy - animal - Phalacrocorax carbo (great cormorant)
KEGG pathway pcao04140
Organism: Phalacrocorax carbo (great cormorant) (Eukaryotes > Animals > Birds > other Neoaves)
Genes are placed on KEGG's reference pathway by orthology. The organism may not use every step.
Class: Cellular Processes > Transport and catabolism

Interactions and regulation (reference wiring, genes placed by orthology):
Key: -> activation, -| inhibition, => induced expression, =| repressed expression, --- binding, -+- dissociation, ..> indirect effect, -/- lost interaction, ... state change.
the complex of IGF1R + INS -> IRS4
the complex of IGF1R + INS -> HRAS group (HRAS, KRAS, NRAS, MRAS, RRAS2) (indirect effect)
IRS4 -> PIK3CD group (PIK3CD, PIK3CB, PIK3CA, PIK3R1, PIK3R3)
PIK3CD group -> Phosphatidylinositol-3,4,5-trisphosphate (phosphorylation)
Phosphatidylinositol-3,4,5-trisphosphate -> PDPK1
PDPK1 -> AKT1/AKT2/AKT3 (phosphorylation)
AKT1/AKT2/AKT3 -| the complex of TSC2 + TSC1 (phosphorylation)
the complex of TSC2 + TSC1 -| RHEB
RHEB -> the complex of RPTOR + DEPTOR + MTOR + MLST8
the complex of RPTOR + DEPTOR + MTOR + MLST8 -> IGBP1; RPS6KB1
the complex of RPTOR + DEPTOR + MTOR + MLST8 -| ULK1/ULK2; ATG13 (phosphorylation)
RPS6KB1 -| IRS4 (indirect effect)
IGBP1 -> PPP2CB/PPP2CA
PPP2CB/PPP2CA -| ULK1/ULK2 (dephosphorylation)
ULK1/ULK2 -> ATG2B; RB1CC1; ATG13; BECN1; SMCR8 (phosphorylation)
ULK1/ULK2 -> ATG14
ATG13 -> ATG9A; ATG14; VMP1
ATG13 --- RB1CC1
RB1CC1 -> ATG16L1
VMP1 -> BECN1
BECN1 -> NRBF2; PIK3C3
NRBF2 -> PIK3C3
PIK3C3 -> 1-Phosphatidyl-D-myo-inositol (phosphorylation)
ATG14 -> NRBF2
ATG14 --- BECN1
ATG2B --- WIPI2/WIPI1/WDR45B
WIPI2/WIPI1/WDR45B -> ATG16L1
HRAS group -> PDPK1 (indirect effect)
HRAS group -> RAF1
RAF1 -> MAP2K1/MAP2K2 (phosphorylation)
MAP2K1/MAP2K2 -> MAPK1 (phosphorylation)
MAPK1 -> the complex of TSC2 + TSC1 (phosphorylation)
PTEN -| Phosphatidylinositol-3,4,5-trisphosphate (dephosphorylation)
DEPTOR -| MTOR
the complex of TBK1 + TANK -> SMCR8 (phosphorylation)
the complex of C9orf72 + SMCR8 -> RAB8A/RAB39B
RAB8A/RAB39B --- GDP
RAB8A/RAB39B --- GTP
RAB8A/RAB39B -> SQSTM1
RAB1A -> C9orf72
C9orf72 --- ULK1/ULK2; ATG13; RB1CC1
HIF1A -> BNIP3 (indirect effect)
BNIP3 -| RHEB; BCL2L1
BCL2L1 -| BECN1
PRKCD -> MAPK10/MAPK9/MAPK8
MAPK10/MAPK9/MAPK8 -| BCL2L1 (phosphorylation)
the complex of 104042576 [RRAGA_B] + RRAGD/RRAGC -> the complex of RPTOR + DEPTOR + MTOR + MLST8
MLST8 --- MTOR
STK11 -> PRKAA1/PRKAA2 (phosphorylation)
PRKAA1/PRKAA2 -> the complex of TSC2 + TSC1 (phosphorylation)
PRKAA1/PRKAA2 -| RPTOR (phosphorylation)
RPTOR --- MTOR
CAMKK2 -> PRKAA1/PRKAA2 (phosphorylation)
MAP3K7 -> PRKAA1/PRKAA2 (phosphorylation)
PRKACB -| PRKAA1/PRKAA2; ULK1/ULK2; ATG13; GABARAPL1 group (GABARAPL1, GABARAPL2, MAP1LC3A, MAP1LC3B, MAP1LC3C) (phosphorylation)
ITPR1 -| BECN1
TRAF6 -> ULK1/ULK2 (ubiquitination)
STX17 -> ATG14
SUPT20H -> ATG9A
SH3GLB1 -> ATG9A
EIF2AK3 phosphorylates EIF2S1/104050421 [EIF2S1]
EIF2AK4 phosphorylates EIF2S1/104050421 [EIF2S1]
DAPK3/DAPK2/DAPK1 -> BECN1 (phosphorylation)
HMGB1 -> BECN1
PIK3R4 -> PIK3C3
MTMR3/MTMR4 -| 1-Phosphatidyl-1D-myo-inositol 3-phosphate (dephosphorylation)
1-Phosphatidyl-1D-myo-inositol 3-phosphate -> WIPI2/WIPI1/WDR45B; ZFYVE1
RUBCN -| PIK3C3 (indirect effect)
MTMR14 -| 1-Phosphatidyl-1D-myo-inositol 3-phosphate (dephosphorylation)
ATG7 -> GABARAPL1 group
ATG16L1 --- ATG5
the complex of ATG5 + ATG16L1 -> ATG3
the complex of ATG5 + ATG16L1 -> GABARAPL1 group (indirect effect)
ATG3 -> GABARAPL1 group
PRKCQ -> GABARAPL1 group (indirect effect)
ATG4A/ATG4B/ATG4C -> GABARAPL1 group
CFLAR -| ATG3
Phosphatidylethanolamine --- GABARAPL1 group
GABARAPL1 group --- SQSTM1 group (SQSTM1, NBR1, OPTN, TAX1BP1, WDFY3)
SQSTM1 group --- RPS27A
STX17 --- SNAP29
SNAP29 --- STX7
GABARAPL1 group --- EPG5; PLEKHM1; VPS11 group (VPS11, VPS18, VPS33A, VPS39); BIRC6; GORASP2/GORASP1
EPG5 --- RAB7A/RAB7B
GORASP2/GORASP1 --- LAMP2/LAMP1
VPS11 group --- RAB7A/RAB7B
PLEKHM1 --- RAB7A/RAB7B

Genes:
INS (104047388): insulin [K04526]
IGF1R (104039385): insulin-like growth factor 1 receptor [K05087; EC 2.7.10.1]
IRS4 (104040909): insulin receptor substrate 2 [K07187]
PIK3CD (104042153): LOW QUALITY PROTEIN: phosphatidylinositol 4,5-bisphosphate 3-kinase catalytic subunit delta isoform [K00922; EC 2.7.1.153]
PIK3CB (104051583): phosphatidylinositol 4,5-bisphosphate 3-kinase catalytic subunit beta isoform [K00922; EC 2.7.1.153]
PIK3CA (104053577): phosphatidylinositol 4,5-bisphosphate 3-kinase catalytic subunit alpha isoform [K00922; EC 2.7.1.153]
PIK3R1 (104044331): phosphatidylinositol 3-kinase regulatory subunit alpha isoform X1 [K02649]
PIK3R3 (104051690): LOW QUALITY PROTEIN: phosphatidylinositol 3-kinase regulatory subunit gamma-like [K02649]
PDPK1 (104039773): 3-phosphoinositide-dependent protein kinase 1 [K06276; EC 2.7.11.1]
AKT1 (104041399): RAC-alpha serine/threonine-protein kinase isoform X1 [K04456; EC 2.7.11.1]
AKT2 (104050288): LOW QUALITY PROTEIN: RAC-beta serine/threonine-protein kinase-like [K04456; EC 2.7.11.1]
AKT3 (104051362): RAC-gamma serine/threonine-protein kinase [K04456; EC 2.7.11.1]
PTEN (104040451): phosphatidylinositol 3,4,5-trisphosphate 3-phosphatase and dual-specificity protein phosphatase PTEN [K01110; EC 3.1.3.16, 3.1.3.48, 3.1.3.67]
HRAS (104044440): GTPase HRas [K02833]
KRAS (104040291): GTPase KRas [K07827]
NRAS (104050760): GTPase NRas [K07828]
MRAS (104042480): ras-related protein M-Ras [K07831]
RRAS2 (104043319): ras-related protein R-Ras2 [K07830]
RAF1 (104051126): RAF proto-oncogene serine/threonine-protein kinase isoform X1 [K04366; EC 2.7.11.1]
MAP2K1 (104052467): dual specificity mitogen-activated protein kinase kinase 1 [K04368; EC 2.7.12.2]
MAP2K2 (104050091): dual specificity mitogen-activated protein kinase kinase 2 [K04369; EC 2.7.12.2]
MAPK1 (104043039): mitogen-activated protein kinase 1 [K04371; EC 2.7.11.24]
HIF1A (104047040): LOW QUALITY PROTEIN: hypoxia-inducible factor 1-alpha [K08268]
TSC2 (104048872): LOW QUALITY PROTEIN: tuberin [K07207]
TSC1 (104053163): hamartin isoform X1 [K07206]
BNIP3 (104042780): BCL2/adenovirus E1B 19 kDa protein-interacting protein 3 [K15464]
RHEB (104046596): GTPase RhebL1 [K07208]
RPTOR (104043218): regulatory-associated protein of mTOR [K07204]
DEPTOR (104053472): DEP domain-containing mTOR-interacting protein-like [K20402]
DEPTOR (104053601): DEP domain-containing mTOR-interacting protein [K20402]
MTOR (104043159): serine/threonine-protein kinase mTOR [K07203; EC 2.7.11.1]
MLST8 (104042346): target of rapamycin complex subunit LST8 [K08266]
RPS6KB1 (104039876): ribosomal protein S6 kinase beta-1 isoform X1 [K04688; EC 2.7.11.1]
IGBP1 (104045971): immunoglobulin-binding protein 1 [K17606]
PPP2CB (104040474): serine/threonine-protein phosphatase 2A catalytic subunit beta isoform-like [K04382; EC 3.1.3.16]
PPP2CA (104052448): serine/threonine-protein phosphatase 2A catalytic subunit alpha isoform [K04382; EC 3.1.3.16]
ULK1 (104049812): serine/threonine-protein kinase ULK1 [K21357; EC 2.7.11.1]
ULK2 (104051826): serine/threonine-protein kinase ULK2 [K08269; EC 2.7.11.1]
ATG13 (104042589): autophagy-related protein 13 [K08331]
RB1CC1 (104044763): RB1-inducible coiled-coil protein 1 [K17589]
ATG2B (104043125): autophagy-related protein 2 homolog B [K17906]
WIPI2 (104045934): WD repeat domain phosphoinositide-interacting protein 2 [K17908]
WIPI1 (104052852): WD repeat domain phosphoinositide-interacting protein 1 [K17908]
WDR45B (104053059): WD repeat domain phosphoinositide-interacting protein 3 [K22991]
ATG9A (104050753): LOW QUALITY PROTEIN: autophagy-related protein 9A [K17907]
SUPT20H (104050950): LOW QUALITY PROTEIN: transcription factor SPT20 homolog [K21245]
SMCR8 (104045277): LOW QUALITY PROTEIN: smith-Magenis syndrome chromosomal region candidate gene 8 protein [K23611]
C9orf72 (104049336): protein C9orf72 homolog [K23609]
RAB8A (104040122): ras-related protein Rab-8A isoform X1 [K07901]
RAB39B (104050910): ras-related protein Rab-39B [K07925]
SQSTM1 (104046671): sequestosome-1 [K14381]
TBK1 (104047645): serine/threonine-protein kinase TBK1 [K05410; EC 2.7.11.10]
TANK (104044932): TRAF family member-associated NF-kappa-B activator-like [K12650]
RAB1A (104053212): LOW QUALITY PROTEIN: ras-related protein Rab-1A [K07874]
104042576: ras-related GTP-binding protein A [K16185]
RRAGD (104040271): ras-related GTP-binding protein D [K16186]
RRAGC (104044538): ras-related GTP-binding protein C [K16186]
STK11 (104042881): serine/threonine-protein kinase STK11 [K07298; EC 2.7.11.1]
PRKAA1 (104040134): LOW QUALITY PROTEIN: 5'-AMP-activated protein kinase catalytic subunit alpha-1 [K07198; EC 2.7.11.31]
PRKAA2 (104049099): 5'-AMP-activated protein kinase catalytic subunit alpha-2 [K07198; EC 2.7.11.31]
PRKACB (104040020): cAMP-dependent protein kinase catalytic subunit beta-like [K04345; EC 2.7.11.11]
PRKCD (104039912): protein kinase C delta type isoform X1 [K06068; EC 2.7.11.13]
MAPK10 (104043989): mitogen-activated protein kinase 10 [K04440; EC 2.7.11.24]
MAPK9 (104049434): mitogen-activated protein kinase 9 isoform X1 [K04440; EC 2.7.11.24]
MAPK8 (104053402): mitogen-activated protein kinase 8 isoform X1 [K04440; EC 2.7.11.24]
BCL2L1 (104041700): bcl-2-like protein 1 [K04570]
BECN1 (104040303): beclin-1 [K08334]
NRBF2 (104053826): nuclear receptor-binding factor 2 [K21246]
PIK3R4 (104049390): phosphoinositide 3-kinase regulatory subunit 4 [K08333; EC 2.7.11.1]
PIK3C3 (104044619): phosphatidylinositol 3-kinase catalytic subunit type 3 [K00914; EC 2.7.1.137]
ATG14 (104039422): beclin 1-associated autophagy-related key regulator [K17889]
TRAF6 (104039330): TNF receptor-associated factor 6 [K03175; EC 2.3.2.27]
VMP1 (104049467): vacuole membrane protein 1 [K21248]
STX17 (104050562): syntaxin-17 [K08491]
SH3GLB1 (104042463): endophilin-B1 [K11248]
RUBCN (104053552): run domain Beclin-1 interacting and cysteine-rich containing protein [K19330]
CAMKK2 (104052835): calcium/calmodulin-dependent protein kinase kinase 2 [K07359; EC 2.7.11.17]
MAP3K7 (104040114): mitogen-activated protein kinase kinase kinase 7 isoform X1 [K04427; EC 2.7.11.25]
ITPR1 (104042825): inositol 1,4,5-trisphosphate receptor type 1 [K04958]
DAPK3 (104046058): death-associated protein kinase 3 [K08803; EC 2.7.11.1]
DAPK2 (104050663): death-associated protein kinase 2 isoform X1 [K08803; EC 2.7.11.1]
DAPK1 (104051340): death-associated protein kinase 1 [K08803; EC 2.7.11.1]
HMGB1 (104049059): high mobility group protein B1 [K10802]
EIF2AK3 (104050947): eukaryotic translation initiation factor 2-alpha kinase 3 [K08860; EC 2.7.11.1]
EIF2AK4 (104050464): eukaryotic translation initiation factor 2-alpha kinase 4 [K16196; EC 2.7.11.1]
EIF2S1 (104039359): eukaryotic translation initiation factor 2 subunit 1 [K03237]
104050421: uncharacterized protein LOC104050421 isoform X1 [K03237]
MTMR3 (104048118): myotubularin-related protein 3 [K18082; EC 3.1.3.48, 3.1.3.64, 3.1.3.95]
MTMR4 (104049996): myotubularin-related protein 4 [K18082; EC 3.1.3.48, 3.1.3.64, 3.1.3.95]
MTMR14 (104042896): myotubularin-related protein 14 [K18086; EC 3.1.3.64, 3.1.3.95]
ZFYVE1 (104047049): zinc finger FYVE domain-containing protein 1 [K17603]
ATG5 (104044297): autophagy protein 5 [K08339]
ATG16L1 (104039789): autophagy-related protein 16-1 isoform X1 [K17890]
ATG7 (104047322): ubiquitin-like modifier-activating enzyme ATG7 [K08337]
ATG3 (104045080): ubiquitin-like-conjugating enzyme ATG3 [K08343]
CFLAR (104047508): CASP8 and FADD-like apoptosis regulator [K04724]
PRKCQ (104049363): protein kinase C theta type [K18052; EC 2.7.11.13]
GABARAPL1 (104049093): gamma-aminobutyric acid receptor-associated protein-like 1 [K08341]
GABARAPL2 (104053199): gamma-aminobutyric acid receptor-associated protein-like 2 [K08341]
MAP1LC3A (104041049): microtubule-associated proteins 1A/1B light chain 3A [K10435]
MAP1LC3B (104043675): microtubule-associated proteins 1A/1B light chain 3B [K10435]
MAP1LC3C (104045349): microtubule-associated proteins 1A/1B light chain 3C [K10435]
ATG4A (104051451): cysteine protease ATG4A [K08342; EC 3.4.22.-]
ATG4B (104052555): cysteine protease ATG4B [K08342; EC 3.4.22.-]
ATG4C (104053722): cysteine protease ATG4C [K08342; EC 3.4.22.-]
NBR1 (104047848): next to BRCA1 gene 1 protein [K17987]
OPTN (104052548): optineurin [K19946]
TAX1BP1 (104043377): tax1-binding protein 1 isoform X1 [K21347]
WDFY3 (104043366): WD repeat and FYVE domain-containing protein 3 [K22262]
RPS27A (104050278): ubiquitin-40S ribosomal protein S27a [K02977]
SNAP29 (104053582): synaptosomal-associated protein 29 [K08509]
STX7 (104051244): syntaxin-7 [K08488]
EPG5 (104043376): ectopic P granules protein 5 homolog [K23883]
PLEKHM1 (104042512): pleckstrin homology domain-containing family M member 1 [K23282]
VPS11 (104039365): vacuolar protein sorting-associated protein 11 homolog [K20179]
VPS18 (104041100): vacuolar protein sorting-associated protein 18 homolog [K20181]
VPS33A (104039664): vacuolar protein sorting-associated protein 33A [K20182]
VPS39 (104051895): vam6/Vps39-like protein [K20183]
BIRC6 (104050822): baculoviral IAP repeat-containing protein 6 [K10586; EC 2.3.2.23]
GORASP2 (104046611): Golgi reassembly-stacking protein 2 [K26797]
GORASP1 (104051892): Golgi reassembly-stacking protein 1 [K26797]
RAB7A (104046632): ras-related protein Rab-7a isoform X1 [K07897; EC 3.6.5.2]
RAB7B (104044236): LOW QUALITY PROTEIN: ras-related protein Rab-7b [K07898]
LAMP2 (104049143): lysosome-associated membrane glycoprotein 2 [K06528]
LAMP1 (104051005): lysosome-associated membrane glycoprotein 1 [K06528]
CTSD (104047852): cathepsin D [K01379; EC 3.4.23.5]
CTSL (104044959): cathepsin L1 [K01365; EC 3.4.22.15]
CTSB (104041315): cathepsin B [K01363; EC 3.4.22.1]
